Organism: Mycobacterium asiaticum. Proteins placed by automatic annotation (unreviewed entries).

Other members. Genes: A5636_03525 (A0A1A3N5P4)

Pathway: protein glycosylation (protein modification) in Mycobacterium asiaticum.
